EMBL GEMs Schleiferia thermophila str Yellowstone, a genome-scale metabolic model of Schleiferia thermophila str Yellowstone: subsystems with one or two reactions
The model file names no subsystems; reactions are grouped by the subsystem or pathway that their identifiers have in BiGG, VMH, KEGG or MetaCyc, so a group may be only a fragment of its pathway.

Ubiquinone and other terpenoid-quinone biosynthesis
1. 2 succinyl 6 hydroxy 2 4 cyclohexadiene 1 carboxylate synthase, EC 2.2.1.9, 2.5.1.64, 4.1.1.71
   2-Oxoglutarate + H+ + Isochorismate => 2-Succinyl-6-hydroxy-2,4-cyclohexadiene-1-carboxylate + CO2 + Pyruvate  (cytosol)
   Genes: WP_084180233.1

Benzoate degradation
1. 3-oxoadipyl-CoA thiolase, EC 2.3.1.174
   Coenzyme A + 3-Oxoadipyl-CoA => Acetyl-CoA + Succinyl-CoA  (cytosol)
   Genes: WP_037357509.1

Pyruvate metabolism
1. Acetyl-CoA synthetase, EC 6.2.1.1
   Acetate + ATP + Coenzyme A => Acetyl-CoA + AMP + Diphosphate  (cytosol)
   Genes: WP_037360492.1
2. Aldose reductase (acetol)
   Acetol + H+ + Nicotinamide adenine dinucleotide phosphate - reduced => (S)-Propane-1,2-diol + Nicotinamide adenine dinucleotide phosphate  (cytosol)

Nucleotides
1. Adenylate kinase (d form)
   DAMP + DATP <=> 2 DADP  (cytosol)
   Genes: WP_037356563.1
2. Sulfate adenylyltransferase, EC 2.7.7.4
   ATP + H+ + Sulfate => Adenosine 5'-phosphosulfate + Diphosphate  (cytosol)
   Genes: WP_037356444.1 and WP_037357693.1

IMP Biosynthesis
1. Phosphoribosylaminoimidazole carboxylase, EC 4.1.1.21
   5-amino-1-(5-phospho-D-ribosyl)imidazole + CO2 <=> 5-amino-1-(5-phospho-D-ribosyl)imidazole-4-carboxylate + H+  (cytosol)
   Genes: WP_037355759.1 and WP_037355906.1

Glycerolipid metabolism
1. Alcohol dehydrogenase  glycerol  NADP, EC 1.1.1.72
   D-Glyceraldehyde + H+ + Nicotinamide adenine dinucleotide phosphate - reduced => Glycerol + Nicotinamide adenine dinucleotide phosphate  (cytosol)
   Genes: WP_037360256.1
2. D-Glyceraldehyde dehydrogenase, EC 1.2.1.3
   D-Glyceraldehyde + H2O + Nicotinamide adenine dinucleotide => (R)-Glycerate + 2 H+ + Nicotinamide adenine dinucleotide - reduced  (cytosol)
   Genes: WP_037357601.1

Tryptophan metabolism
1. Aldehyde dehydrogenase (indole-3-acetaldehyde, NAD), EC 1.2.1.3
   H2O + Nicotinamide adenine dinucleotide + Indole 3 acetaldehyde => 2 H+ + Nicotinamide adenine dinucleotide - reduced + Indole 3 acetate  (cytosol)
   Genes: WP_037357601.1
2. Tryptophan transaminase, EC 2.6.1.27
   2-Oxoglutarate + L-Tryptophan <=> L-Glutamate + Indolepyruvate  (cytosol)
   Genes: WP_037360832.1

Starch metabolism
1. Amylose hydrolysis by alpha-1,4-amylase
   199 H2O + Amylose (n=300 repeat units, alpha-1,4-glc) => 100 D-Glucose + 100 Maltose  (extracellular space)
   Genes: WP_051889441.1

ARG transport
1. Arginine/ornithine antiporter
   Ornithine [cytosol] + L-Arginine [extracellular space] <=> L-Arginine [cytosol] + Ornithine [extracellular space]

Vitamins and Cofactor Biosynthesis
1. Oxygen Independent coproporphyrinogen-III oxidase
   2 S-Adenosyl-L-methionine + Coproporphyrinogen III + 2 Nicotinamide adenine dinucleotide phosphate - reduced + 2 Ferredoxin (oxidized form 4:2) => 2 CO2 + 2 5'-Deoxyadenosine + 2 H+ + 2 L-Methionine + 2 Nicotinamide adenine dinucleotide phosphate + Protoporphyrinogen IX + 2 Ferredoxin (reduced form 4:2)  (cytosol)
   Genes: WP_037359690.1
2. Phosphopantothenate-cysteine ligase, EC 6.3.2.5
   D-4'-Phosphopantothenate + CTP + L-Cysteine => N-((R)-4-Phosphopantothenoyl)-L-cysteine + CDP + H+ + Phosphate  (cytosol)
   Genes: WP_037357999.1

Purine metabolism
1. Deoxyadenosine kinase, EC 2.7.1.76
   ATP + Deoxyadenosine => ADP + DAMP + H+  (cytosol)
   Genes: WP_037357543.1
2. Deoxyguanosine kinase, EC 2.7.1.113, 2.7.1.145, 2.7.1.74
   ATP + Deoxyguanosine => ADP + DGMP + H+  (cytosol)
   Genes: WP_084180196.1

Other Amino Acid Metabolism
1. D amino acid oxidase, EC 1.4.3.3
   D-Alanine + H2O + O2 => Hydrogen peroxide + Ammonium + Pyruvate  (cytosol)
   Genes: WP_037359461.1
2. G glutamyltransferase, EC 2.3.2.2
   L-Alanine + Reduced glutathione => Cys-Gly + 5 L Glutamyl L alanine  (cytosol)
   Genes: WP_051889176.1

Pyrimidine metabolism
1. DCMP deaminase, EC 3.5.4.12
   DCMP + H+ + H2O <=> DUMP + Ammonium  (cytosol)
   Genes: WP_037355831.1
2. Pyruvate kinase(5), EC 2.7.1.40
   H+ + IDP + Phosphoenolpyruvate => ITP + Pyruvate  (cytosol)
   Genes: WP_037360981.1

Folate biosynthesis
1. Dihydroneopterin aldolase
   Dihydroneopterin => Glycolaldehyde + 2 Amino 4 hydroxy 6 hydroxymethyl 7 8 dihydropteridine  (cytosol)

UTP/CTP de novo Synthesis
1. DHORD3, EC 1.3.3.1
   (S)-Dihydroorotate + Menaquinone 6 <=> Orotate + Menaquinol 6  (cytosol)
   Genes: WP_037358602.1

Phenylacetyl-CoA pathway
1. 1,2-Dihydroxy-1,2-dihydrophenylacetyl-CoA Hydratase/Isomerase/Ketothiolase complex
   Coenzyme A + 2 H2O + 1,2-Dihydroxy-1,2-dihydrophenylacetyl-CoA => (3S)-3-Hydroxyadipyl-CoA + Acetyl-CoA + H+ + H2  (cytosol)
   Genes: WP_037357509.1 and WP_037357526.1 and WP_037360823.1

Riboflavin metabolism
1. GTP cyclohydrolase II
   GTP + 3 H2O => Formate + 2 H+ + Diphosphate + 2 5 Diamino 6 hydroxy 4 5 phosphoribosylamino pyrimidine  (cytosol)
   Genes: WP_037356587.1
2. Diaminohydroxyphosphoribosylaminopyrimidine deaminase
   H+ + H2O + 2 5 Diamino 6 hydroxy 4 5 phosphoribosylamino pyrimidine => 5-Amino-6-(5'-phosphoribosylamino)uracil + Ammonium  (cytosol)
   Genes: WP_037360460.1

Polyprenyl Metabolism
1. Decaprenyl synthase, EC 2.5.1.91
   Farnesyl diphosphate + 7 Isopentenyl diphosphate => 7 Diphosphate + All trans Decaprenyl diphosphate  (cytosol)
   Genes: WP_051889361.1
2. Undecaprenyl-diphosphate synthase
   Isopentenyl diphosphate + All trans Decaprenyl diphosphate => Diphosphate + Undecaprenyl diphosphate  (cytosol)
   Genes: WP_051889361.1

Pyrimidine catabolism
1. Dihydrouracil dehydrogenase (NADP), EC 1.3.1.2
   5,6-dihydrouracil + Nicotinamide adenine dinucleotide phosphate <=> H+ + Nicotinamide adenine dinucleotide phosphate - reduced + Uracil  (cytosol)
   Genes: WP_037357507.1

Cellulose Metabolism
1. Endoglucanase (beta-1,4 glc) (extracellular)
   124 H2O + Celluose (n=500 repeating units, beta-1,4 glc) => 125 Cellulose (n=4 repeating units)  (extracellular space)
   Genes: WP_084180107.1

Central Metabolism
1. 3-oxoacid CoA-transferase (Succinyl-CoA: acetoacetate), EC 2.8.3.5
   Acetoacetate + Succinyl-CoA => Acetoacetyl-CoA + Succinate  (cytosol)
   Genes: WP_037356674.1 or WP_037359615.1 or (WP_037356674.1 and WP_037359615.1)
2. Fumarate reductase / succinate dehydrogenase (irreversible) (periplasmic, membrane potential dissipating)
   Menaquinone 8 [cytosol] + Succinate [cytosol] + 2 H+ [periplasm] => Fumarate [cytosol] + 2 H+ [cytosol] + Menaquinol 8 [cytosol]
   Genes: WP_037356081.1 and WP_037356084.1 and WP_037356086.1

Respiratory chain
1. FRDO, EC 1.18.1.2
   Nicotinamide adenine dinucleotide phosphate + Reduced ferredoxin <=> H+ + Nicotinamide adenine dinucleotide phosphate - reduced + Oxidized ferredoxin  (cytosol)
   Genes: WP_037357310.1 and WP_051889215.1
2. LDH D1
   D-Lactate + Menaquinone 6 => Pyruvate + Menaquinol 6  (cytosol)
   Genes: WP_037358185.1

Glycine, serine and threonine metabolism
1. Glycine-cleavage complex, EC 1.4.4.2
   Glycine + H+ + Lipoylprotein => CO2 + S Aminomethyldihydrolipoylprotein  (cytosol)

One carbon pool by folate
1. Glycine cleavage complex, EC 2.1.2.10
   5,6,7,8-Tetrahydrofolate + S Aminomethyldihydrolipoylprotein => 5,10-Methylenetetrahydrofolate + Ammonium + Dihydrolipolprotein  (cytosol)
   Genes: WP_084180134.1 or (WP_037359869.1 and WP_084180134.1)

Membrane Metabolism
1. GGLUCT2
   5 L Glutamyl L alanine => L-Alanine + 5-Oxoproline  (cytosol)

Glycogen Metabolism
1. Glycogen hydrolysis by samylases
   1124 H2O + Glycogen (n=1500 repeat units) (glc alpha 1,4/6 glc) => 750 D-Glucose + 375 Maltose  (extracellular space)
   Genes: WP_051889441.1

Calvin cycle/Pentose phosphate pathway
1. Glyoxalase I; Ni-dependent, EC 4.4.1.5
   (R)-S-Lactoylglutathione <=> Reduced glutathione + Methylglyoxal  (cytosol)

Glutathione metabolism
1. Glutathione peridoxase, EC 1.11.1.9
   2 Reduced glutathione + Hydrogen peroxide => Oxidized glutathione + 2 H2O  (cytosol)
   Genes: WP_084180164.1
2. 5-Oxoproline amidohydrolase (ATP-hydrolysing) (ir), EC 3.5.2.9
   ATP + 2 H2O + 5-Oxoproline => ADP + L-Glutamate + H+ + Phosphate  (cytosol)

Butanoate metabolism
1. HCO3 equilibration reaction, EC 4.2.1.1
   CO2 + H2O <=> H+ + Bicarbonate  (cytosol)
   Genes: WP_037360749.1 (can also be spontaneous)

Terpenoid backbone biosynthesis
1. Hydroxymethylglutaryl-CoA lyase, EC 4.1.3.4
   Hydroxymethylglutaryl CoA => Acetoacetate + Acetyl-CoA  (cytosol)
   Genes: WP_084180253.1

Citrate cycle (TCA cycle)
1. Isocitrate dehydrogenase (NAD), EC 1.1.1.41
   Isocitrate + Nicotinamide adenine dinucleotide <=> 2-Oxoglutarate + CO2 + Nicotinamide adenine dinucleotide - reduced  (cytosol)
   Genes: WP_037359301.1

Channel-type facilitator
1. Potassium transport out via proton antiport
   Potassium [cytosol] + H+ [extracellular space] => H+ [cytosol] + Potassium [extracellular space]
   Genes: WP_037358584.1 or WP_037358587.1 or WP_037358592.1 or WP_037358599.1 or WP_037358600.1 or WP_037358850.1

Starch and sucrose metabolism
1. Alpha glucosidase, EC 3.2.1.20
   H2O + Maltose => 2 D-Glucose  (cytosol)
   Genes: WP_037355866.1
2. Maltose phosphorylase, EC 2.4.1.8
   Maltose + Phosphate => D-Glucose + Beta D Glucose 1 phosphate  (cytosol)
   Genes: WP_037359958.1

Inositol phosphate metabolism
1. Myo Inositol 1 phosphate synthase, EC 5.5.1.4
   D-Glucose 6-phosphate => 1D-myo-Inositol 1-phosphate  (cytosol)

Other
1. Ammomnium proton dissociation
   H+ + Ammonia <=> Ammonium  (cytosol)
   Genes: none (spontaneous)

Biomass and maintenance functions
1. Nucleoside-triphosphatase (ATP), EC 3.6.4.9
   ATP + H2O => ADP + H+ + Phosphate  (cytosol)
   Genes: WP_037357399.1 or WP_037358487.1 or WP_084180159.1
2. ATP maintenance requirement, EC 3.6.1.15, 3.6.1.3, 3.6.1.5
   ATP + H2O => ADP + H+ + Phosphate  (cytosol)
   Genes: none (spontaneous)

Nitrite metabolism
1. NTRARz
   Nitrate + Reduced thioredoxin => H2O + Nitrite + Oxidized thioredoxin  (cytosol)
   Genes: WP_037356794.1

Sulfur metabolism
1. PAPSSH, EC 3.6.2.2
   H2O + 3'-Phosphoadenylyl sulfate => 2 H+ + Adenosine 3',5'-bisphosphate + Sulfate  (cytosol)
2. Sulfite reductase (menaquinol) periplasmic
   3 Menaquinol 8 [cytosol] + 2 H+ [periplasm] + Sulfite [periplasm] => 3 Menaquinone 8 [cytosol] + 3 H2O [periplasm] + Hydrogen sulfide [periplasm]

Gluconeogenesis
1. Pyruvate dehydrogenase (lipoamide), EC 1.2.4.1
   H+ + Pyruvate + Lipoamide => CO2 + S-Acetyldihydrolipoamide  (cytosol)
   Genes: WP_037359381.1 or WP_037361175.1
2. Pyruvate dehydrogenase (dihydrolipoamide) reversible, EC 2.3.1.12
   Coenzyme A + S-Acetyldihydrolipoamide <=> Acetyl-CoA + Dihydrolipoamide  (cytosol)

Phenylalanine metabolism
1. Phenylacetyl-CoA oxygenase/reductase
   H2 + O2 + Phenylacetyl-CoA => 1,2-Dihydroxy-1,2-dihydrophenylacetyl-CoA  (cytosol)
   Genes: WP_037356112.1 and WP_037357937.1 and WP_037358039.1 and WP_051889124.1 and WP_084180144.1

Propanoate metabolism
1. Propionyl-CoA carboxylase, EC 6.4.1.3
   ATP + Bicarbonate + Propanoyl-CoA => ADP + H+ + (S)-Methylmalonyl-CoA + Phosphate  (cytosol)
   Genes: WP_037358071.1 or (WP_037356031.1 and WP_037358071.1)

Respiration
1. Polyphosphate kinase
   ATP + Diphosphate => ADP + Inorganic triphosphate  (cytosol)
   Genes: WP_037358296.1
2. Polyphosphate kinase
   ATP + Phosphate => ADP + Diphosphate  (cytosol)
   Genes: WP_037358296.1

Vitamin B6 metabolism
1. Pyridoxine oxidase, EC 1.4.3.5
   O2 + Pyridoxine => Hydrogen peroxide + Pyridoxal  (cytosol)
   Genes: WP_037357380.1 or WP_037358820.1

Pyridoxine Metabolism
1. Pyridoxal oxidase, EC 1.4.3.5
   2 Hydrogen peroxide + Pyridoxamine => 2 H2O + Ammonium + 0.5 O2 + Pyridoxal  (cytosol)
   Genes: WP_037358820.1

Lipopolysaccharide biosynthesis
1. DTDP-4-dehydrorhamnose reductase, EC 1.1.1.133
   DTDP-L-rhamnose + Nicotinamide adenine dinucleotide phosphate <=> DTDP-4-dehydro-6-deoxy-L-mannose + H+ + Nicotinamide adenine dinucleotide phosphate - reduced  (cytosol)

Cofactor and Prosthetic Group Metabolism
1. Hydrogen peroxide reductase (thioredoxin), EC 1.11.1.16
   Hydrogen peroxide + Reduced thioredoxin => 2 H2O + Oxidized thioredoxin  (cytosol)
   Genes: (WP_037356927.1 and WP_037358003.1) or (WP_037358003.1 and WP_037358746.1)

Aminosugar metabolism
1. UDP-N-acetyl-D-glucosamine 2-epimerase (Hydrolysis), EC 5.1.3.7
   H2O + UDP-N-acetyl-D-glucosamine => N-Acetyl-D-mannosamine + H+ + UDP  (cytosol)
   Genes: WP_037356768.1 or WP_037358953.1